Pathway: Carbon fixation pathways in prokaryotes - Pseudoalteromonas espejiana
KEGG pathway pea00720
Organism: Pseudoalteromonas espejiana (Prokaryotes > Bacteria > other Gammaproteobacteria > Pseudoalteromonas)
Projected from a reference pathway through KEGG orthologs, so not all of it need apply to this organism.
Class: Metabolism > Energy metabolism

Carbon fixation is an important pathway for autotrophs living in various environments. Plants and cyanobacteria fix CO2 as organic compounds using solar energy mainly by the reductive pentose phosphate cycle (also called Calvin cycle, Calvin-Benson cycle, or Calvin-Benson-Bassham cycle). There are, at least, five additional carbon fixation pathways known to exist in autotrophic bacteria and archaea, which differ in reducing compounds, energy source, and oxygen sensitivity of enzymes. (i) The reductive citric acid cycle (Arnon-Buchanan cycle) is found in microaerophiles and anaerobes, such as green sulfur bacteria. In one complete turn of this cycle, four molecules of CO2 are fixed by the enzymes that are sensitive to oxygen, resulting in the production of one molecule of oxaloacetate, which is itself an intermediate of the cycle. (ii) The reductive acetyl-CoA pathway (Wood-Ljungdahl pathway) is found in strictly anaerobic bacteria and archaea (Proteobacteria, Planctomycetes, Spirochaetes, and Euryarchaeota), some of which are methane-forming. A bifunctional enzyme, carbon monoxide dehydrogenase/acetyl-CoA synthase, catalyzes the reactions from CO2 to CO and from CO2 to a methyl group, and then to generate acetyl-CoA. (iii) The 3-hydroxypropionate bicycle is found in some green non-sulphur bacteria of the family Chloroflexaceae. In one complete turn of this bicycle, three molecules of bicarbonate are converted into one molecule of pyruvate. In addition, this bicycle provides the secondary benefit of useful intermediates for biosynthesis: acetyl-CoA, glyoxylate, and succinyl-CoA. (iv) The hydroxypropionate-hydroxybutyrate cycle is found in aerobic Crenarchaeota, Acidianus, Metallosphaera, and Sulfolobales. Some of the intermediates and the carboxylation reactions are the same as in the 3-hydroxypropionate bicycle. One complete turn of this cycle generates two molecules of acetyl-CoA, one of which is reutilized in the the cycle and the other is removed for cell material biosynthesis. (v) The dicarboxylate-hydroxybutyrate cycle was named after its intermediates: succinate (a kind of dicarboxylate) and hydroxybutyrate. This cycle has been found only in Ignicoccus hospitals, a strictly anaerobic hyperthermophilic archaea. Recent genome study suggests that this cycle may exist in Desulfurococcales (to which Ignicoccus belongs) and Thermoproteales (a taxon close to the origin of archaea). The first half of the cycle, from acetyl-CoA to succinate-CoA, corresponds to the reductive citric acid cycle and the latter half of the cycle, from succinate-CoA to two molecules of acetyl-CoA, corresponds to the hydroxypropionate-hydroxybutyrate cycle.

Phosphate acetyltransferase-acetate kinase pathway, acetyl-CoA => acetate (module M00579, complete in this genome)
1. Acetyl-CoA <=> Acetyl phosphate. Acetyl-CoA + Orthophosphate <=> CoA + Acetyl phosphate (R00230, EC 2.3.1.8). Catalysed by phosphate acetyltransferase: pta (PESP_a1656).
2. Acetyl phosphate <=> Acetate. ATP + Acetate <=> ADP + Acetyl phosphate (R00315, EC 2.7.2.1). Catalysed by acetate kinase: ackA (PESP_a1658).

Reductive citrate cycle (Arnon-Buchanan cycle) (module M00173, partly present)
1. Acetyl-CoA => Pyruvate. Reaction R01196 or R10866. No gene is listed for this step.
2. Pyruvate => Phosphoenolpyruvate. ATP + Pyruvate + H2O <=> AMP + Phosphoenolpyruvate + Orthophosphate (R00199, EC 2.7.9.2). Catalysed by pyruvate, water dikinase: pps (PESP_b0858).
3. Phosphoenolpyruvate => Oxaloacetate. Orthophosphate + Oxaloacetate <=> H2O + Phosphoenolpyruvate + CO2 (R00345, EC 4.1.1.31). Catalysed by phosphoenolpyruvate carboxylase: ppc (PESP_b0564).
4. Oxaloacetate => (S)-Malate. (S)-Malate + NAD+ <=> Oxaloacetate + NADH + H+ (R00342, EC 1.1.1.37). Catalysed by malate dehydrogenase: mdh (PESP_a3389).
5. (S)-Malate <=> Fumarate. (S)-Malate <=> Fumarate + H2O (R01082, EC 4.2.1.2). Catalysed by fumarate hydratase, class I: fumA (PESP_a2451); fumarate hydratase, class II: fumC (PESP_a0053).
6. Fumarate <=> Succinate. Quinone + Succinate <=> Hydroquinone + Fumarate (R02164, EC 1.3.5.1). Catalysed by succinate dehydrogenase flavoprotein subunit: sdhA (PESP_a2065); succinate dehydrogenase iron-sulfur subunit: sdhB (PESP_a2064); succinate dehydrogenase cytochrome b subunit: sdhC (PESP_a2067); succinate dehydrogenase membrane anchor subunit: sdhD (PESP_a2066).
7. Succinate => Succinyl-CoA. ATP + Succinate + CoA <=> ADP + Orthophosphate + Succinyl-CoA (R00405, EC 6.2.1.5). Catalysed by succinyl-CoA synthetase alpha subunit: sucD (PESP_a2060); succinyl-CoA synthetase beta subunit: sucC (PESP_a2061).
8. Succinyl-CoA => 2-Oxoglutarate. Reaction R01197. No gene is listed for this step.
9. 2-Oxoglutarate => Isocitrate. Isocitrate + NADP+ <=> 2-Oxoglutarate + CO2 + NADPH + H+ (R00267, EC 1.1.1.42). Catalysed by isocitrate dehydrogenase: icd (PESP_a2155), icd (PESP_a2236).
10. Isocitrate => cis-Aconitate. Isocitrate <=> cis-Aconitate + H2O (R01900, EC 4.2.1.3). Catalysed by aconitate hydratase 2 / 2-methylisocitrate dehydratase: acnB (PESP_a0233); aconitate hydratase A / 2-methylisocitrate dehydratase: acnA (PESP_a0201).
11. cis-Aconitate => Citrate. Citrate <=> cis-Aconitate + H2O (R01325, EC 4.2.1.3). Catalysed by aconitate hydratase 2 / 2-methylisocitrate dehydratase: acnB; aconitate hydratase A / 2-methylisocitrate dehydratase: acnA.
12. Citrate => (3S)-Citryl-CoA. Reaction R01322. No gene is listed for this step.
13. (3S)-Citryl-CoA => Oxaloacetate + Acetyl-CoA. Reaction R00354. No gene is listed for this step.

Further reactions
* Acetyl-CoA => Malonyl-CoA. ATP + Acetyl-CoA + HCO3- <=> ADP + Orthophosphate + Malonyl-CoA (R00742, EC 6.4.1.2). Catalysed by acetyl-CoA carboxylase, biotin carboxylase subunit: accC (PESP_a3552); acetyl-CoA carboxylase carboxyl transferase subunit alpha: accA (PESP_a2628); acetyl-CoA carboxylase carboxyl transferase subunit beta: accD (PESP_a2700); acetyl-CoA carboxylase biotin carboxyl carrier protein: accB (PESP_a3553).
* Acetoacetyl-CoA => Acetyl-CoA. 2 Acetyl-CoA <=> CoA + Acetoacetyl-CoA (R00238, EC 2.3.1.9). Catalysed by acetyl-CoA C-acetyltransferase: atoB (PESP_a1873), atoB (PESP_a1888).
* 10-Formyltetrahydrofolate => 5,10-Methenyltetrahydrofolate. 5,10-Methenyltetrahydrofolate + H2O <=> 10-Formyltetrahydrofolate + H+ (R01655, EC 3.5.4.9). Catalysed by methylenetetrahydrofolate dehydrogenase (NADP+) / methenyltetrahydrofolate cyclohydrolase: folD (PESP_a2688).
* 5,10-Methenyltetrahydrofolate => 5,10-Methylenetetrahydrofolate. 5,10-Methylenetetrahydrofolate + NADP+ <=> 5,10-Methenyltetrahydrofolate + NADPH (R01220, EC 1.5.1.5). Catalysed by methylenetetrahydrofolate dehydrogenase (NADP+) / methenyltetrahydrofolate cyclohydrolase: folD.
* Acetate => Acetyl-CoA. ATP + Acetate + CoA <=> AMP + Diphosphate + Acetyl-CoA (R00235, EC 6.2.1.1). Catalysed by acetyl-CoA synthetase: acs (PESP_a2995).

Modules complete in this genome
* Phosphate acetyltransferase-acetate kinase pathway, acetyl-CoA => acetate (M00579)
